A KEGG organism pathway
Organism: Caproicibacterium amylolyticum (Prokaryotes > Bacteria > Clostridia > Caproicibacterium)
Derived from the reference map by orthology, which does not show that the pathway is active here.

Reactions
* 2-Oxo-3-hydroxy-4-phosphobutanoate <=> O-Phospho-4-hydroxy-L-threonine. O-Phospho-4-hydroxy-L-threonine + 2-Oxoglutarate <=> 2-Oxo-3-hydroxy-4-phosphobutanoate + L-Glutamate (R05085, EC 2.6.1.52). Catalysed by phosphoserine aminotransferase: serC (H6X83_11645).
* D-Ribose 5-phosphate + D-Glyceraldehyde 3-phosphate + L-Glutamine => Pyridoxal phosphate. D-Ribose 5-phosphate + D-Glyceraldehyde 3-phosphate + L-Glutamine <=> Pyridoxal phosphate + L-Glutamate + 3 H2O + Orthophosphate (R10089, EC 4.3.3.6). Catalysed by pyridoxal 5'-phosphate synthase pdxS subunit: pdxS (H6X83_03780); pyridoxal 5'-phosphate synthase pdxT subunit: pdxT (H6X83_03775).
* O-Phospho-4-hydroxy-L-threonine => 4-Hydroxy-L-threonine. O-Phospho-4-hydroxy-L-threonine + H2O <=> 4-Hydroxy-L-threonine + Orthophosphate (R05086, EC 4.2.3.1). Catalysed by threonine synthase: H6X83_06575.
* Pyridoxal => Pyridoxal phosphate. ATP + Pyridoxal <=> ADP + Pyridoxal phosphate (R00174, EC 2.7.1.35). Catalysed by pyridoxine kinase: H6X83_11605.
* Pyridoxine => Pyridoxine phosphate. ATP + Pyridoxine <=> ADP + Pyridoxine phosphate (R01909, EC 2.7.1.35). Catalysed by pyridoxine kinase: H6X83_11605.
* Pyridoxamine => Pyridoxamine phosphate. ATP + Pyridoxamine <=> ADP + Pyridoxamine phosphate (R02493, EC 2.7.1.35). Catalysed by pyridoxine kinase: H6X83_11605.

This pathway is Vitamin B6 metabolism - Caproicibacterium amylolyticum.
KEGG pathway caml00750
Class: Metabolism > Metabolism of cofactors and vitamins

Modules complete in this genome
* Pyridoxal phosphate biosynthesis, R5P + glyceraldehyde-3P + glutamine => pyridoxal-P (M00916)
